# Glycosaminoglycan biosynthesis - chondroitin sulfate / dermatan sulfate - Desmodus rotundus (common vampire bat)
KEGG pathway dro00532
Organism: Desmodus rotundus (common vampire bat) (Eukaryotes > Animals > Mammals > Chiroptera)
Derived from the reference map by orthology, which does not show that the pathway is active here.
Class: Metabolism > Glycan biosynthesis and metabolism

## Glycosaminoglycan biosynthesis, linkage tetrasaccharide (module M00057, complete in this genome)
Step 1: [Protein]-L-serine => (Xyl)1 (Ser)1. UDP-D-xylose + [Protein]-L-serine <=> UDP + G00154 (R05925, EC 2.4.2.26). Catalysed by protein xylosyltransferase: XYLT1 (112314780), XYLT2 (112316427).
Step 2: (Xyl)1 (Ser)1 => (Gal)1 (Xyl)1 (Ser)1. UDP-D-galactose + G00154 <=> UDP + G00155 (R05926, EC 2.4.1.133). Catalysed by xylosylprotein 4-beta-galactosyltransferase: B4GALT7 (112320381).
Step 3: (Gal)1 (Xyl)1 (Ser)1 => (Gal)2 (Xyl)1 (Ser)1. UDP-D-galactose + G00155 <=> UDP + G00156 (R05927, EC 2.4.1.134). Catalysed by galactosylxylosylprotein 3-beta-galactosyltransferase: B3GALT6 (112299603).
Step 4: (Gal)2 (Xyl)1 (Ser)1 => (Gal)2 (GlcA)1 (Xyl)1 (Ser)1. UDP-D-glucuronate + G00156 <=> UDP + G00157 (R05928, EC 2.4.1.135). Catalysed by galactosylgalactosylxylosylprotein 3-beta-glucuronosyltransferase 3: B3GAT3 (112317373).

## Glycosaminoglycan biosynthesis, chondroitin sulfate backbone (module M00058, complete in this genome)
Step 1: (Gal)2 (GlcA)1 (Xyl)1 (Ser)1 => (Gal)2 (GalNAc)1 (GlcA)1 (Xyl)1 (Ser)1. UDP-N-acetyl-D-galactosamine + G00157 <=> UDP + G00158 (R05929, EC 2.4.1.174). Catalysed by chondroitin sulfate N-acetylgalactosaminyltransferase 1/2: CSGALNACT2 (112305453), CSGALNACT1 (112321495).
Step 2: (Gal)2 (GalNAc)1 (GlcA)1 (Xyl)1 (Ser)1 => (Gal)2 (GalNAc)1 (GlcA)2 (Xyl)1 (Ser)1. UDP-D-glucuronate + G00158 <=> UDP + G00159 (R05931, EC 2.4.1.226). Catalysed by chondroitin polymerizing factor: CHPF (112307977); chondroitin polymerizing factor 2: CHPF2 (112308335); chondroitin sulfate synthase: CHSY3 (112301624), CHSY1 (112305964).
Step 3: (Gal)2 (GalNAc)1 (GlcA)2 (Xyl)1 (Ser)1 => (Gal)2 (GalNAc)2 (GlcA)2 (Xyl)1 (Ser)1. UDP-N-acetyl-D-galactosamine + G00159 <=> UDP + G00160 (R05932, EC 2.4.1.175). Catalysed by chondroitin polymerizing factor: CHPF; chondroitin sulfate synthase: CHSY3, CHSY1.

## Further reactions
  Chondroitin <=> Dermatan (R04104, EC 5.1.3.19). Catalysed by chondroitin-glucuronate 5-epimerase: DSE (112297030), DSEL (112322849).

## Other genes on the map
  CHST11 (112321798): carbohydrate sulfotransferase 11 isoform X1 [K01017; EC 2.8.2.5]
  CHST3 (112305627): carbohydrate sulfotransferase 3 [K01020; EC 2.8.2.17]
  UST (112297110): uronyl 2-sulfotransferase [K03193; EC 2.8.2.-]
  CHST12 (112319616): carbohydrate sulfotransferase 12 [K04742; EC 2.8.2.5]
  CHST7 (112322408): carbohydrate sulfotransferase 7 [K04743; EC 2.8.2.17]
  CHST13 (112322634): carbohydrate sulfotransferase 13 [K07779; EC 2.8.2.5]
  CHST14 (112311570): carbohydrate sulfotransferase 14 [K08105; EC 2.8.2.35]
  CHST15 (112300259): carbohydrate sulfotransferase 15 [K08106; EC 2.8.2.33]

## Modules complete in this genome
  Glycosaminoglycan biosynthesis, linkage tetrasaccharide (M00057)
  Glycosaminoglycan biosynthesis, chondroitin sulfate backbone (M00058)
